One subsystem of 2003188.3 (emmamglass/ProbioticsAndWomensHealth), a genome-scale metabolic model of Parolsenella catena: 3 reactions and 3 genes.
The model file names no subsystems; reactions are grouped by the subsystem or pathway that their identifiers have in BiGG, VMH, KEGG or MetaCyc, so a group may be only a fragment of its pathway.
The model names genes by KEGG entries, such as pcat:Pcatena_07180. These are probably homologs, not this organism's own genes.

reaction | equation | compartment | EC | gene rule | PMID
3'-Phospho-5'-Adenylyl Sulfate 3'-Phosphohydrolase | 3-phosphoadenylylsulfate + H2O -> APS + Phosphate | cytosol | 3.1.3.7 | pcat:Pcatena_07180 or ttk:TST_0106 | -
alkanesulfonate, reduced-FMN:oxygen oxidoreductase | Alkanesulfonate + O2 + FMNH2 <-> H2O + FMN + Sulfite + RCHO | cytosol | 1.14.14.5 | pam:PANA_1376 | -
rxn40040_c | 5 H2O + 8 Cytochrome c3+ + H2S2O3 <-> 2 Sulfate + 11 H+ + 8 Cytochrome c2+ | cytosol | - | - | -

Subsystem: Sulfur metabolism